AGORA2 Bacteroides thetaiotaomicron ERR2230081: Glutamate metabolism
Organism: Bacteroides thetaiotaomicron ERR2230081
9 reactions and 16 genes.

reaction | equation | compartment | EC | gene rule | PMID
GLUR: glutamate racemase | D-Glutamate ⇌ L-glutamate | cytosol | 5.1.1.3 | ERR2230081.contigs.RAST.CDS.2812 | -
GLNS: Glutamine Synthetase | ATP + L-glutamate + Ammonium → ADP + L-glutamine + proton + hydrogenphosphate | cytosol | 6.3.1.2 | (ERR2230081.contigs.RAST.CDS.4494 or ERR2230081.contigs.RAST.CDS.4968) or ERR2230081.contigs.RAST.CDS.515 | -
GLUN: glutaminase | L-glutamine + Water → L-glutamate + Ammonium | cytosol | 1.4.1.13, 1.4.7.1, 3.5.1.2, 3.5.1.38, 4.3.3.6, 6.3.4.2, 6.3.5.2, 6.3.5.4, 6.3.5.5 | (ERR2230081.contigs.RAST.CDS.1514 or ERR2230081.contigs.RAST.CDS.1045) or ERR2230081.contigs.RAST.CDS.5332 | -
GLUDC: Glutamate Decarboxylase | L-glutamate + proton → 4-Aminobutanoate + Carbon dioxide | cytosol | 4.1.1.15 | ERR2230081.contigs.RAST.CDS.1515 | -
GLUDxi: glutamate dehydrogenase (NAD) | L-glutamate + Water + Nicotinamide adenine dinucleotide → 2-Oxoglutarate + proton + Nicotinamide adenine dinucleotide - reduced + Ammonium | cytosol | 1.4.1.4 | ERR2230081.contigs.RAST.CDS.3932 or ERR2230081.contigs.RAST.CDS.3936 | -
GLUDy: glutamate dehydrogenase (NADP) | L-glutamate + Water + Nicotinamide adenine dinucleotide phosphate ⇌ 2-Oxoglutarate + proton + Nicotinamide adenine dinucleotide phosphate - reduced + Ammonium | cytosol | 1.4.1.4 | ERR2230081.contigs.RAST.CDS.3936 | -
GLUOX: L-Glutamate:NADP+ oxidoreductase (transaminating) | 2 L-glutamate + Nicotinamide adenine dinucleotide phosphate ⇌ 2-Oxoglutarate + L-glutamine + proton + Nicotinamide adenine dinucleotide phosphate - reduced | cytosol | 1.4.1.13 | (ERR2230081.contigs.RAST.CDS.4535 or ERR2230081.contigs.RAST.CDS.4159 or ERR2230081.contigs.RAST.CDS.4504 or ERR2230081.contigs.RAST.CDS.2729) and ERR2230081.contigs.RAST.CDS.4503 | -
P5CD: 1-pyrroline-5-carboxylate dehydrogenase | 1-Pyrroline-5-carboxylate + 2 Water + Nicotinamide adenine dinucleotide → L-glutamate + proton + Nicotinamide adenine dinucleotide - reduced | cytosol | 1.5.1.12 | ERR2230081.contigs.RAST.CDS.1642 | -
PUTA3: 1-pyrroline-5-carboxylate dehydrogenase | L-Glutamate 5-semialdehyde + Water + Nicotinamide adenine dinucleotide → L-glutamate + 2 proton + Nicotinamide adenine dinucleotide - reduced | cytosol | 1.5.1.12 | ERR2230081.contigs.RAST.CDS.1642 | -